Tetrahydrofolate biosynthesis in Bacillus coahuilensis p1.1.43

Class: Cofactor biosynthesis. Proteins placed by automatic annotation (unreviewed entries).

Sub-pathway: 2-amino-4-hydroxy-6-hydroxymethyl-7,8-dihydropteridine diphosphate from 7,8-dihydroneopterin triphosphate
Step 3 of 4: dihydroneopterin aldolase (EC 4.1.2.25). Genes: Q75_14990 (A0A147K4U0)
  7,8-dihydroneopterin = 6-hydroxymethyl-7,8-dihydropterin + glycolaldehyde [RHEA:10540]
Step 4 of 4: 2-amino-4-hydroxy-6-hydroxymethyldihydropteridine diphosphokinase (EC 2.7.6.3). Genes: Q75_14985 (A0A147K4U9)
  6-hydroxymethyl-7,8-dihydropterin + ATP = (7,8-dihydropterin-6-yl)methyl diphosphate + AMP + H(+) [RHEA:11412]

Sub-pathway: 7,8-dihydrofolate from 2-amino-4-hydroxy-6-hydroxymethyl-7,8-dihydropteridine diphosphate and 4-aminobenzoate
Step 1 of 2: dihydropteroate synthase (EC 2.5.1.15). Genes: Q75_14995 (A0A147K4T5)
  (7,8-dihydropterin-6-yl)methyl diphosphate + 4-aminobenzoate = 7,8-dihydropteroate + diphosphate [RHEA:19949]

Sub-pathway: 5,6,7,8-tetrahydrofolate from 7,8-dihydrofolate
Step 1 of 1: dihydrofolate reductase (EC 1.5.1.3). Genes: Q75_08175 (A0A147K8I8)
  (6S)-5,6,7,8-tetrahydrofolate + NADP(+) = 7,8-dihydrofolate + NADPH + H(+) [RHEA:15009]
